Lipoprotein biosynthesis (N-acyl transfer) in Geodermatophilus siccatus

Class: Protein modification. Proteins placed by automatic annotation (unreviewed entries).

Member: apolipoprotein N-acyltransferase (EC 2.3.1.269). Genes: lnt (SAMN05660642_00877, A0A1G9N3Y5)
  N-terminal S-1,2-diacyl-sn-glyceryl-L-cysteinyl-[lipoprotein] + a glycerophospholipid = N-acyl-S-1,2-diacyl-sn-glyceryl-L-cysteinyl-[lipoprotein] + a 2-acyl-sn-glycero-3-phospholipid + H(+) [RHEA:48228]
